Organism: Todus mexicanus. Proteins placed by automatic annotation (unreviewed entries).

Sub-pathway: protein N(6)-(lipoyl)lysine from lipoate
Step 2 of 2: lipoyl amidotransferase (EC 2.3.1.200). Genes: Lipt1 (TODMEX_R04921, A0A851DTK3)
  N(6)-[(R)-lipoyl]-L-lysyl-[glycine-cleavage complex H protein] + L-lysyl-[lipoyl-carrier protein] = L-lysyl-[glycine-cleavage complex H protein] + N(6)-[(R)-lipoyl]-L-lysyl-[lipoyl-carrier protein] [RHEA:16413]
  (R)-lipoyl-5'-AMP + L-lysyl-[lipoyl-carrier protein] = N(6)-[(R)-lipoyl]-L-lysyl-[lipoyl-carrier protein] + AMP + 2 H(+) [RHEA:20473]

Pathway: protein lipoylation via exogenous pathway (protein modification) in Todus mexicanus.
